AGORA2 Blautia wexlerae ERR2230049: Plant polysaccharide degradation
Organism: Blautia wexlerae ERR2230049
6 reactions and 10 genes.

reaction | equation | compartment | EC | gene rule | PMID
arabinotriose arabinosidase | Arabinotriose + 2 Water => 3 L-arabinose | extracellular space | 3.2.1.55 | ERR2230049.contigs.RAST.CDS.3245 or ERR2230049.contigs.RAST.CDS.3240 | -
a-galactosidase (stachyose) | Water + Stachyose <=> D-Galactose + Raffinose | cytosol | 3.2.1.22 | ERR2230049.contigs.RAST.CDS.1273 or ERR2230049.contigs.RAST.CDS.1267 | -
Raffinose galactohydrolase | Water + Raffinose => D-Galactose + Sucrose | cytosol | 3.2.1.22 | ERR2230049.contigs.RAST.CDS.1267 or ERR2230049.contigs.RAST.CDS.1273 | -
sucrose hydrolyzing enzyme | Water + Sucrose => D-Fructose + D-glucose | cytosol | 3.2.1.26 | ERR2230049.contigs.RAST.CDS.3770 or ERR2230049.contigs.RAST.CDS.3824 | -
raffinose hydrolyzing enzyme | Water + Raffinose => D-Fructose + Melibiose | cytosol | 3.2.1.26 | ERR2230049.contigs.RAST.CDS.3077 or ERR2230049.contigs.RAST.CDS.1654 or ERR2230049.contigs.RAST.CDS.565 or ERR2230049.contigs.RAST.CDS.198 | -
a-galactosidase (melibiose) | Water + Melibiose => D-Galactose + D-glucose | cytosol | 3.2.1.22 | ERR2230049.contigs.RAST.CDS.1267 or ERR2230049.contigs.RAST.CDS.1273 | -

Genes: ERR2230049.contigs.RAST.CDS.3245, ERR2230049.contigs.RAST.CDS.3240, ERR2230049.contigs.RAST.CDS.1267, ERR2230049.contigs.RAST.CDS.1273, ERR2230049.contigs.RAST.CDS.3077, ERR2230049.contigs.RAST.CDS.1654, ERR2230049.contigs.RAST.CDS.565, ERR2230049.contigs.RAST.CDS.198, ERR2230049.contigs.RAST.CDS.3770, ERR2230049.contigs.RAST.CDS.3824